Organism: Callithrix jacchus

Receptors in cell-cell communication lists:
- CD72: listed by ConnectomeDB2025; inferred from the human pair; PMID 11114375, 12882840, 17244710
- PLXNB1: listed by ConnectomeDB2025; inferred from the human pair; PMID 10520995, 11937491, 12198496, 17244710, 22189792
- PLXNB2: listed by ConnectomeDB2025; inferred from the human pair; PMID 15330859
- PTPRC: listed by ConnectomeDB2025; inferred from the human pair; PMID 8955171

Ligand: SEMA4D